# Lipid metabolism > lipid degradation > triacylglycerol lipase activities > diacyl-/triacylglycerol lipase activities

Organism: Oryza sativa ssp. japonica
Source: MapMan bin assignment (PLAZA 5.0)

Lipid metabolism > lipid degradation > triacylglycerol lipase activities > diacyl-/triacylglycerol lipase activities > lipase (Patatin/SDP) (2):
- LOC4327023 (triacylglycerol lipase SDP1)
- LOC4334536 (triacylglycerol lipase SDP1)

Lipid metabolism > lipid degradation > triacylglycerol lipase activities > diacyl-/triacylglycerol lipase activities > lipase (LIP) (4):
LOC107275667, LOC4341600, LOC4346120, LOC4346369

Lipid metabolism > lipid degradation > triacylglycerol lipase activities > diacyl-/triacylglycerol lipase activities > lipase (OBL) (4):
- LOC4330842 (triacylglycerol lipase OBL1)
- LOC4337262 (triacylglycerol lipase OBL1)
- LOC4337839 (triacylglycerol lipase OBL1)
- LOC4340460 (triacylglycerol lipase OBL1)

Lipid metabolism > lipid degradation > triacylglycerol lipase activities > diacyl-/triacylglycerol lipase activities > lipase (ATGL) (1):
LOC4350695

Identifier: 5.7.1.2
Parent bin: Lipid metabolism > lipid degradation > triacylglycerol lipase activities
Child terms with annotated genes: Lipid metabolism > lipid degradation > triacylglycerol lipase activities > diacyl-/triacylglycerol lipase activities > lipase (Patatin/SDP) (2); Lipid metabolism > lipid degradation > triacylglycerol lipase activities > diacyl-/triacylglycerol lipase activities > lipase (LIP) (4); Lipid metabolism > lipid degradation > triacylglycerol lipase activities > diacyl-/triacylglycerol lipase activities > lipase (OBL) (4); Lipid metabolism > lipid degradation > triacylglycerol lipase activities > diacyl-/triacylglycerol lipase activities > lipase (ATGL) (1)
